# Protein modification > S-nitrosylation

Organism: Phyllostachys edulis
Source: MapMan bin assignment (PLAZA 5.0)

Protein modification > S-nitrosylation > S-nitrosoglutathione reductase (GSNOR) (1):
- PH02Gene05879

Protein modification > S-nitrosylation > protein-S-nitrosothiol reductase (TRX5) (3):
- PH02Gene32372
- PH02Gene08468
- PH02Gene23694

Identifier: 18.7
Parent bin: Protein modification
Child terms with annotated genes: Protein modification > S-nitrosylation > S-nitrosoglutathione reductase (GSNOR) (1); Protein modification > S-nitrosylation > protein-S-nitrosothiol reductase (TRX5) (3)
